Organism: Spirodela polyrhiza
Source: MapMan bin assignment (PLAZA 5.0)

Genes assigned to this bin (1):
- Spipo3G0009200

MapMan bin: Cell cycle organisation > mitosis and meiosis > sister chromatid separation > cohesin loading > SCC2-SCC4 adherin complex > adherin (SCC4)
Identifier: 13.3.4.2.1.2
Parent bin: Cell cycle organisation > mitosis and meiosis > sister chromatid separation > cohesin loading > SCC2-SCC4 adherin complex
